MapMan bin: Chromatin organisation > post-translational histone modification > histone acetylation > NuA4 histone acetyltransferase complex > TINTIN module > methylation reader component MRG
Species: Citrus clementina
Database: MapMan bin assignment (PLAZA 5.0)
Identifier: 12.3.1.1.3.2
Parent bin: Chromatin organisation > post-translational histone modification > histone acetylation > NuA4 histone acetyltransferase complex > TINTIN module

Genes assigned to this bin (2):
- LOC18035803 (protein MRG1)
- LOC18041070 (protein MRG2)
